Organism: Geodermatophilus nigrescens. Proteins placed by automatic annotation (unreviewed entries).

Sub-pathway: CO(2) and NH(3) from urea (urease route)
Step 1 of 1: urease (EC 3.5.1.5). Genes: ureC (SAMN05444351_0037, A0A1M5CPH6), ureA (SAMN05444351_0035, A0A1M5CPI6)
  urea + 2 H2O + H(+) = hydrogencarbonate + 2 NH4(+) [RHEA:20557]

Pathway: urea degradation (nitrogen metabolism) in Geodermatophilus nigrescens.
